Organism: Aliidiomarina taiwanensis. Proteins placed by automatic annotation (unreviewed entries).

Member: thymidylate synthase (EC 2.1.1.45). Genes: thyA (CWE15_06040, A0A432X800)
  dUMP + (6R)-5,10-methylene-5,6,7,8-tetrahydrofolate = 7,8-dihydrofolate + dTMP [RHEA:12104]

Pathway: dTTP biosynthesis (pyrimidine metabolism) in Aliidiomarina taiwanensis.
